One subsystem of EMBL GEMs Kordiimonas lacus S3 22, a genome-scale metabolic model of Kordiimonas lacus S3 22: 13 reactions and 15 genes.
The model file names no subsystems; reactions are grouped by the subsystem or pathway that their identifiers have in BiGG, VMH, KEGG or MetaCyc, so a group may be only a fragment of its pathway.

- L-Aspartate + ATP <-> 4-Phospho-L-aspartate + ADP in the cytosol. Aspartate kinase (EC 2.7.2.4), encoded by WP_068307927.1.
- L-Aspartate 4-semialdehyde + NADP+ + Phosphate <-> 4-Phospho-L-aspartate + H+ + NADPH in the cytosol. Aspartate-semialdehyde dehydrogenase (EC 1.2.1.11), encoded by WP_068304388.1.
- L-Allo-threonine + NADP+ <-> L-2-Amino-3-oxobutanoate + H+ + NADPH in the cytosol. L-allo-threonine dehydrogenase (EC 1.1.1.381), encoded by WP_068301023.1 or WP_068307573.1.
- L-Homoserine + NADP+ <-> L-Aspartate 4-semialdehyde + H+ + NADPH in the cytosol. Homoserine dehydrogenase (NADPH) (EC 1.1.1.3), encoded by WP_068305633.1.
- L-Aspartate 4-semialdehyde + Pyruvate -> 2,3-Dihydrodipicolinate + H+ + 2 H2O in the cytosol. Dihydrodipicolinate synthase, encoded by WP_068306981.1 or WP_068309176.1.
- 2,3-Dihydrodipicolinate + H+ + NADPH -> NADP+ + 2,3,4,5-Tetrahydrodipicolinate in the cytosol. Dihydrodipicolinate reductase (NADPH) (EC 1.3.1.26), encoded by WP_068308755.1.
- H2O + Succinyl-CoA + 2,3,4,5-Tetrahydrodipicolinate -> CoA + N-Succinyl-2-L-amino-6-oxoheptanedioate in the cytosol. Tetrahydrodipicolinate succinylase (EC 2.3.1.117), encoded by WP_068301578.1.
- 2-Oxoglutarate + N-Succinyl-LL-2,6-diaminoheptanedioate <-> L-Glutamate + N-Succinyl-2-L-amino-6-oxoheptanedioate in the cytosol. Succinyldiaminopimelate transaminase (EC 2.6.1.17), no gene assigned.
- ATP + L-Homoserine -> ADP + H+ + O-Phospho-L-homoserine in the cytosol. Homoserine kinase (EC 2.7.1.39), encoded by WP_068307390.1.
- H2O + O-Phospho-L-homoserine -> Phosphate + L-Threonine in the cytosol. Threonine synthase (EC 4.2.3.1), encoded by WP_068307827.1.
- H2O + N-Succinyl-LL-2,6-diaminoheptanedioate -> LL-2,6-Diaminoheptanedioate + Succinate in the cytosol. Succinyl-diaminopimelate desuccinylase (EC 3.5.1.18), encoded by WP_068301576.1 or WP_068302043.1.
- LL-2,6-Diaminoheptanedioate <-> Meso-2,6-Diaminoheptanedioate in the cytosol. Diaminopimelate epimerase (EC 5.1.1.7), encoded by WP_082714549.1.
- Meso-2,6-Diaminoheptanedioate + H+ -> CO2 + L-Lysine in the cytosol. Diaminopimelate decarboxylase (EC 4.1.1.20), encoded by WP_068301698.1.

Genes: WP_068304388.1, WP_068307927.1, WP_068301023.1, WP_068307573.1, WP_068301698.1, WP_082714549.1, WP_068308755.1, WP_068306981.1, WP_068309176.1, WP_068305633.1, WP_068307390.1, WP_068301576.1, WP_068302043.1, WP_068301578.1, WP_068307827.1

Subsystem: Threonine and Lysine Metabolism